One subsystem of Gut microbiome atlas model msp_1232, a genome-scale metabolic model of unclassified RF39 Mollicutes (metagenomic species pangenome msp_1232): 37 reactions.
The model file names no subsystems; reactions are grouped by the subsystem or pathway that their identifiers have in BiGG, VMH, KEGG or MetaCyc, so a group may be only a fragment of its pathway.

reaction | equation | compartment | EC | gene rule | PMID
Cytidine-5'-monophosphate phosphoribo(deoxyribo)hydrolase | H2O + CMP <=> ribose-5-phosphate + Cytosine | cytosol | 3.2.2.10 | - | -
Cytidine:orthophosphate alpha-D-ribosyltransferase | Phosphate + H+ + Cytidine <=> Cytosine + Ribose 1-phosphate | cytosol | 2.4.2.2 | - | -
Uridine:orthophosphate ribosyltransferase | Phosphate + H+ + Uridine <=> Uracil + Ribose 1-phosphate | cytosol | 2.4.2.2, 2.4.2.3 | - | -
deoxyuridine:orthophosphate 2-deoxy-D-ribosyltransferase | Phosphate + H+ + Deoxyuridine <=> Uracil + deoxyribose-1-phosphate | cytosol | 2.4.2.1, 2.4.2.4, 2.4.2.23, 2.4.2.2 | - | -
Thymidine:orthophosphate deoxyribosyltransferase | Phosphate + H+ + Thymidine <=> Thymine + deoxyribose-1-phosphate | cytosol | 2.4.2.4 | - | -
Cytidine-5'-monophosphate phosphohydrolase | H2O + CMP => Phosphate + H+ + Cytidine | cytosol | 3.1.3.5, 3.1.3.5 | - | -
ATP:cytidine 5'-phosphotransferase | ATP + Cytidine => ADP + CMP | cytosol | 2.7.1.48 | - | -
UTP:cytidine 5'-phosphotransferase | UTP + Cytidine => UDP + CMP | cytosol | 2.7.1.48 | - | -
GTP:cytidine 5'-phosphotransferase | GTP + Cytidine => GDP + CMP | cytosol | 2.7.1.48 | - | -
ITP:cytidine 5'-phosphotransferase | ITP + Cytidine => CMP + IDP | cytosol | 2.7.1.48 | - | -
Cytidine aminohydrolase | H2O + H+ + Cytidine => NH3 + Uridine | cytosol | 3.5.4.5 | - | -
ATP:uridine 5'-phosphotransferase | ATP + Uridine => ADP + UMP | cytosol | 2.7.1.48 | - | -
ATP:nucleoside-phosphate phosphotransferase | ATP + UMP <=> ADP + UDP | cytosol | 2.7.4.4, 2.7.4.14, 2.7.4.22, 2.7.4.- | - | -
Uridine 5'-monophosphate phosphohydrolase | H2O + UMP => Phosphate + H+ + Uridine | cytosol | 3.1.3.5, 3.1.3.5 | - | -
UTP:uridine 5'-phosphotransferase | UTP + Uridine => UDP + UMP | cytosol | 2.7.1.48 | - | -
Orotidine-5'-phosphate carboxy-lyase | H+ + Orotidylic acid <=> CO2 + UMP | cytosol | 4.1.1.23 | - | -
GTP:uridine 5'-phosphotransferase | GTP + Uridine => GDP + UMP | cytosol | 2.7.1.48 | - | -
ITP:uridine 5'-phosphotransferase | ITP + Uridine => IDP + UMP | cytosol | 2.7.1.48 | - | -
dGTP:uridine 5'-phosphotransferase | dGTP + Uridine => UMP + dGDP | cytosol | 2.7.1.48 | - | -
dUTP:uridine 5'-phosphotransferase | Uridine + dUTP => UMP + dUDP | cytosol | 2.7.1.48 | - | -
ATP:dTMP phosphotransferase | ATP + dUMP <=> ADP + dUDP | cytosol | 2.7.4.4, 2.7.4.9 | - | -
dGTP:cytidine 5'-phosphotransferase | dGTP + Cytidine => CMP + dGDP | cytosol | 2.7.1.48 | - | -
dUTP:cytidine 5'-phosphotransferase | dUTP + Cytidine => CMP + dUDP | cytosol | 2.7.1.48 | - | -
ATP:CMP phosphotransferase | ATP + CMP <=> ADP + CDP | cytosol | 2.7.4.14 | - | -
UTP:ammonia ligase(ADP-forming) | H2O + ATP + L-Glutamine + UTP => ADP + Phosphate + L-Glutamate + CTP + 2 H+ | cytosol | 6.3.4.2 | - | -
Carbamoyl-phosphate:L-aspartate carbamoyltransferase | L-Aspartate + Carbamoylphosphate => Phosphate + 2 H+ + N-Carbamoyl-L-aspartate | cytosol | 2.1.3.2 | - | -
ATP:dTMP phosphotransferase | ATP + dTMP <=> ADP + dTDP | cytosol | 2.7.4.12, 2.7.4.9 | - | -
Deoxycytidine aminohydrolase | H2O + H+ + Deoxycytidine => NH3 + Deoxyuridine | cytosol | 3.5.4.14, 3.5.4.5 | - | -
ATP:deoxyuridine 5'-phosphotransferase | ATP + Deoxyuridine => ADP + dUMP | cytosol | 2.7.1.21 | - | -
5'-nucleotidase (dUMP) | H2O + dUMP => Phosphate + H+ + Deoxyuridine | cytosol | 3.1.3.5, 3.1.3.5 | - | -
2',3'-Cyclic UMP 3'-nucleotidohydrolase | H2O + 2',3'-Cyclic UMP => 3'-UMP | cytosol | 3.1.4.16 | - | -
Uridine 3'-monophosphate phosphohydrolase | H2O + 3'-UMP => Phosphate + H+ + Uridine | cytosol | 3.1.3.6 | - | -
2',3'-Cyclic CMP 3'-nucleotidohydrolase | H2O + 2',3'-Cyclic CMP => 3'-CMP | cytosol | 3.1.4.16 | - | -
Cytidine 3'-phosphate phosphohydrolase | H2O + 3'-CMP => Phosphate + H+ + Cytidine | cytosol | 3.1.3.6 | - | -
Ribonucleotide reductase: UTP | UTP + trdrd => H2O + dUTP + trdox | cytosol | 1.17.4.2 | - | -
dUTP nucleotidohydrolase | H2O + dUTP => PPi + dUMP | cytosol | 3.6.1.19, 3.6.1.23 | - | -
TRDR | NADP + trdrd => NADPH + H+ + trdox | cytosol | 1.6.4.5, 1.8.1.9 | - | -

Subsystem: Pyrimidine metabolism